Organism: Tenacibaculum aiptasiae. Proteins placed by automatic annotation (unreviewed entries).

Sub-pathway: XMP from IMP
Step 1 of 1: IMP dehydrogenase (EC 1.1.1.205). Genes: guaB (F7018_08585, A0A7J5AM45)
  IMP + NAD(+) + H2O = XMP + NADH + H(+) [RHEA:11708]

Pathway: XMP biosynthesis via de novo pathway (purine metabolism) in Tenacibaculum aiptasiae.
